Clusters of the STRING functional association network
Organism: Corchorus olitorius
Each line gives the genes, then the name.

COLO4_31393, COLO4_19068, COLO4_18508, COLO4_16662, COLO4_10843 -> Tim10-like
COLO4_32718, COLO4_23883, COLO4_22149, COLO4_09640, COLO4_07781, COLO4_07446, COLO4_03820 -> Protein MAINTENANCE OF MERISTEMS-like, and EF-hand, calcium binding motif
COLO4_33124, COLO4_32515, COLO4_29315, COLO4_28885, COLO4_28510, COLO4_27761, COLO4_25774, COLO4_25403, COLO4_25402, COLO4_25174, COLO4_24971, COLO4_24652, COLO4_23373, COLO4_15962, COLO4_15020, COLO4_13479, COLO4_11568, COLO4_10574, COLO4_10218, COLO4_09432, COLO4_09101, COLO4_09099, COLO4_07927 -> Outer mitochondrial membrane protein complex, and Porin, eukaryotic type
COLO4_33124, COLO4_32515, COLO4_29315, COLO4_28885, COLO4_25774, COLO4_25403, COLO4_25402, COLO4_25174, COLO4_24652, COLO4_15962, COLO4_15020, COLO4_13479, COLO4_11568, COLO4_10574, COLO4_09432, COLO4_09101, COLO4_09099, COLO4_07927 -> Outer mitochondrial membrane protein complex, and Porin, eukaryotic type
COLO4_33124, COLO4_29315, COLO4_28885, COLO4_25774, COLO4_25403, COLO4_25402, COLO4_25174, COLO4_24652, COLO4_15962, COLO4_10574, COLO4_09432, COLO4_09101, COLO4_07927 -> Outer mitochondrial membrane protein complex, and Porin, eukaryotic type
COLO4_33124, COLO4_29315, COLO4_25774, COLO4_15962, COLO4_10574, COLO4_09432, COLO4_07927 -> Outer mitochondrial membrane protein complex
COLO4_32515, COLO4_15020, COLO4_13479, COLO4_11568, COLO4_09099 -> MIRO domain, and Porin, eukaryotic type
COLO4_37271, COLO4_32034, COLO4_31383, COLO4_31145, COLO4_29242, COLO4_28890, COLO4_28892, COLO4_27168, COLO4_24770, COLO4_24619, COLO4_20970, COLO4_20862, COLO4_19858, COLO4_18564, COLO4_17693, COLO4_16183, COLO4_15099, COLO4_14508, COLO4_12370, COLO4_12170, COLO4_10763, COLO4_09946, COLO4_07768, COLO4_06913, COLO4_03426, COLO4_02670 -> Mixed, incl. Nucleic acid binding NABP, and Respiratory chain complex II assembly
COLO4_31145, COLO4_28890, COLO4_28892, COLO4_27168, COLO4_24770, COLO4_24619, COLO4_20970, COLO4_20862, COLO4_19858, COLO4_18564, COLO4_17693, COLO4_16183, COLO4_15099, COLO4_14508, COLO4_12370, COLO4_12170, COLO4_10763, COLO4_09946, COLO4_07768, COLO4_02670 -> Mixed, incl. Nucleic acid binding NABP, and Respiratory chain complex IV assembly
COLO4_31145, COLO4_28892, COLO4_27168, COLO4_20862, COLO4_19858, COLO4_17693, COLO4_14508, COLO4_10763, COLO4_09946, COLO4_07768, COLO4_02670 -> Mixed, incl. Copper chaperone SCO1/SenC, and Mitochondrial electron transport, cytochrome c to oxygen
COLO4_20862, COLO4_19858, COLO4_17693, COLO4_07768, COLO4_02670 -> Mitochondrial electron transport, cytochrome c to oxygen, and Positive regulation of transporter activity
COLO4_24770, COLO4_16183, COLO4_15099, COLO4_12370, COLO4_12170 -> Nucleic acid binding NABP, and Hypoxia induced protein, domain
COLO4_36923, COLO4_36258, COLO4_35929, COLO4_35809, COLO4_33266, COLO4_31150, COLO4_31152, COLO4_30395, COLO4_30124, COLO4_29542, COLO4_29206, COLO4_28026, COLO4_26433, COLO4_25658, COLO4_24054, COLO4_23542, COLO4_21930, COLO4_20120, COLO4_18485, COLO4_17993, COLO4_16712, CYN, COLO4_15635, COLO4_15349, COLO4_14546, COLO4_14276, COLO4_12926, COLO4_10729, COLO4_10671, COLO4_10696, COLO4_10518, COLO4_10136, COLO4_09826, COLO4_08813, COLO4_07528, COLO4_07492, COLO4_06276, COLO4_06294, COLO4_06071, COLO4_06080, COLO4_05069, COLO4_04036, COLO4_03876, COLO4_03233, COLO4_01959, COLO4_01337, COLO4_01098, COLO4_00126 -> Mixed, incl. Protein export, and Positive regulation of DNA-templated transcription, initiation
COLO4_36258, COLO4_33266, COLO4_31152, COLO4_29542, COLO4_29206, COLO4_28026, COLO4_26433, COLO4_25658, COLO4_23542, COLO4_20120, COLO4_18485, COLO4_17993, CYN, COLO4_15349, COLO4_14546, COLO4_14276, COLO4_12926, COLO4_10671, COLO4_10696, COLO4_10518, COLO4_10136, COLO4_09826, COLO4_08813, COLO4_07528, COLO4_06294, COLO4_06071, COLO4_05069, COLO4_04036, COLO4_03876, COLO4_00126 -> Mixed, incl. Peptidase S26, and 60Kd inner membrane protein
COLO4_36258, COLO4_33266, COLO4_26433, CYN, COLO4_12926, COLO4_10671, COLO4_09826, COLO4_08813, COLO4_07528, COLO4_06071, COLO4_05069, COLO4_04036, COLO4_03876 -> Peptidase S26, and Positive regulation of TOR signaling
COLO4_36258, COLO4_33266, COLO4_26433, COLO4_10671, COLO4_09826, COLO4_05069 -> Peptidase S26A, signal peptidase I, serine active site, and Positive regulation of TOR signaling
CYN, COLO4_12926, COLO4_08813, COLO4_07528, COLO4_06071 -> Peptidase S26B, and Protein processing involved in protein targeting to mitochondrion
COLO4_31152, COLO4_29542, COLO4_28026, COLO4_23542, COLO4_20120, COLO4_18485, COLO4_17993, COLO4_15349, COLO4_14276, COLO4_10696, COLO4_10518, COLO4_10136, COLO4_06294, COLO4_00126 -> Mixed, incl. 60Kd inner membrane protein, and Protein transport by the Tat complex
COLO4_23542, COLO4_18485, COLO4_17993, COLO4_10696, COLO4_06294 -> 60Kd inner membrane protein
COLO4_28026, COLO4_20120, COLO4_15349, COLO4_14276, COLO4_00126 -> Protein transport by the Tat complex
COLO4_36923, COLO4_35929, COLO4_35809, COLO4_31150, COLO4_30395, COLO4_30124, COLO4_24054, COLO4_21930, COLO4_16712, COLO4_15635, COLO4_10729, COLO4_07492, COLO4_06276, COLO4_06080, COLO4_03233, COLO4_01959, COLO4_01337, COLO4_01098 -> Mixed, incl. Transcriptional Coactivator p15 (PC4), and Positive regulation of helicase activity
COLO4_35929, COLO4_35809, COLO4_31150, COLO4_30395, COLO4_15635, COLO4_10729, COLO4_07492, COLO4_06276, COLO4_06080, COLO4_01098 -> Mixed, incl. Transcriptional Coactivator p15 (PC4), and Single-strand binding protein family
COLO4_35809, COLO4_30395, COLO4_10729, COLO4_07492, COLO4_06276 -> Transcriptional Coactivator p15 (PC4), and Damaged DNA binding
COLO4_36923, COLO4_30124, COLO4_24054, COLO4_21930, COLO4_16712, COLO4_01337 -> Periplasmic space, and PPIC-type PPIASE domain
COLO4_37807, COLO4_31214, COLO4_30978, COLO4_23241, COLO4_22265, COLO4_20975, COLO4_16250, COLO4_15088, COLO4_12426, COLO4_07744 -> FKBP-type peptidyl-prolyl cis-trans isomerase, and Peptidyl-tRNA hydrolase PTH2
COLO4_22265, COLO4_16250, COLO4_15088, COLO4_12426, COLO4_07744 -> FKBP-type peptidyl-prolyl cis-trans isomerase
COLO4_38113, COLO4_37969, COLO4_36190, COLO4_35945, COLO4_35269, COLO4_24323, COLO4_21397, COLO4_20121, COLO4_18415, COLO4_15945 -> Mixed, incl. GATA zinc finger, and Protein JASON
COLO4_38113, COLO4_37969, COLO4_21397, COLO4_20121, COLO4_15945 -> Mixed, incl. Protein JASON, and TPX2
COLO4_38282, COLO4_34974, COLO4_34068, COLO4_32071, COLO4_31817, COLO4_31084, COLO4_30950, COLO4_28606, COLO4_27969, COLO4_27640, COLO4_27641, COLO4_26853, COLO4_24869, COLO4_24865, COLO4_23065, COLO4_23064, COLO4_21579, COLO4_21516, COLO4_21161, COLO4_20731, COLO4_20190, COLO4_19252, COLO4_18849, COLO4_18728, COLO4_18355, COLO4_18352, COLO4_17198, COLO4_17208, COLO4_16306, COLO4_13640, COLO4_13197, COLO4_04557 -> Post-transcriptional gene silencing by RNA, and RNA dependent RNA polymerase
COLO4_34974, COLO4_32071, COLO4_31084, COLO4_30950, COLO4_28606, COLO4_27969, COLO4_27641, COLO4_26853, COLO4_24869, COLO4_23065, COLO4_23064, COLO4_21579, COLO4_21516, COLO4_21161, COLO4_20731, COLO4_20190, COLO4_19252, COLO4_18849, COLO4_18728, COLO4_18355, COLO4_18352, COLO4_17198, COLO4_16306, COLO4_13640, COLO4_13197, COLO4_04557 -> Post-transcriptional gene silencing by RNA
COLO4_32071, COLO4_31084, COLO4_30950, COLO4_28606, COLO4_27969, COLO4_27641, COLO4_26853, COLO4_23065, COLO4_23064, COLO4_21579, COLO4_21161, COLO4_20731, COLO4_20190, COLO4_19252, COLO4_18849, COLO4_18728, COLO4_13197, COLO4_04557 -> RNA-mediated gene silencing, and Post-transcriptional gene silencing by RNA
COLO4_32071, COLO4_30950, COLO4_28606, COLO4_27969, COLO4_26853, COLO4_23065, COLO4_23064, COLO4_21161, COLO4_20190, COLO4_19252, COLO4_18849, COLO4_18728, COLO4_04557 -> This domain is named PAZ after the proteins Piwi Argonaut and Zwille. This domain is found in two families of proteins that are involved in post-transcriptional gene silencing. These are the Piwi family and the Dicer family, that includes the Carpel ..., and RNAi-mediated antiviral immune response
COLO4_32071, COLO4_27969, COLO4_26853, COLO4_21161, COLO4_19252, COLO4_18849 -> This domain is named PAZ after the proteins Piwi Argonaut and Zwille. This domain is found in two families of proteins that are involved in post-transcriptional gene silencing. These are the Piwi family and the Dicer family, that includes the Carpel ..., and RNAi-mediated antiviral immune response
COLO4_36864, COLO4_36183, COLO4_34762, COLO4_34358, COLO4_29455, COLO4_27521, COLO4_27493, COLO4_27516, COLO4_26164, COLO4_26163, COLO4_22659, COLO4_19446, COLO4_19435, COLO4_17905, COLO4_16549, COLO4_16550, COLO4_15267, COLO4_15222, COLO4_15223, COLO4_14291, COLO4_13391, COLO4_13304, COLO4_12485, COLO4_09395, COLO4_06693, COLO4_06299, COLO4_03814, COLO4_03579 -> Mixed, incl. 5-3 exoribonuclease activity, and TRAMP complex
COLO4_36864, COLO4_36183, COLO4_34358, COLO4_27521, COLO4_27493, COLO4_27516, COLO4_26164, COLO4_26163, COLO4_22659, COLO4_17905, COLO4_15267, COLO4_13304, COLO4_06693, COLO4_03814, COLO4_03579 -> 5-3 exoribonuclease activity, and AAA domain
COLO4_36864, COLO4_27493, COLO4_26164, COLO4_26163, COLO4_22659, COLO4_15267, COLO4_13304, COLO4_06693, COLO4_03814, COLO4_03579 -> 5-3 exoribonuclease activity, and D-aminoacyl-tRNA deacylase
COLO4_22659, COLO4_15267, COLO4_06693, COLO4_03814, COLO4_03579 -> 5-3 exoribonuclease activity
COLO4_29455, COLO4_19446, COLO4_16549, COLO4_16550, COLO4_15222, COLO4_15223, COLO4_14291, COLO4_13391, COLO4_12485, COLO4_09395, COLO4_06299 -> TRAMP complex, and Methyl-CpG-binding domain-containing protein 13-like
COLO4_15222, COLO4_13391, COLO4_12485, COLO4_09395, COLO4_06299 -> Nucleotidyltransferase Trf4-like, and TRAMP complex
COLO4_31207, COLO4_18072, COLO4_16694, COLO4_13681, COLO4_12124, COLO4_04883 -> Mixed, incl. RNA 3 uridylation, and Sterile alpha motif.
